AGORA2 Rikenella microfusus DSM 15922: genome-scale metabolic model of Rikenella microfusus DSM 15922 (version 2.01)
AGORA2 reconstructs the metabolism of human-associated microbes: drafts from KBase/ModelSEED refined with the DEMETER pipeline (Heinken et al. 2023, PMID 36658342).

The model has 1046 reactions, 999 metabolites and 481 genes. Metabolites by compartment: cytosol 841, extracellular space 79, periplasm 79.

Subsystems (reactions, genes):
- Transport, periplasmatic: 163, 0
- Glycerophospholipid metabolism: 142, 15
- Fatty acid synthesis: 98, 5
- Exchange/demand reaction: 87, 96
- Nucleotide interconversion: 45, 21
- Cell wall biosynthesis: 38, 16
- Lipopolysaccharide biosynthesis: 30, 12
- Glycolysis/gluconeogenesis: 23, 20
- Folate metabolism: 21, 15
- Valine, leucine, and isoleucine metabolism: 20, 10
- Peptide metabolism: 18, 3
- Citric acid cycle: 16, 14
- Arginine and proline metabolism: 15, 12
- Glycine, serine, alanine, and threonine metabolism: 15, 16
- Pyruvate metabolism: 14, 14
- NAD metabolism: 14, 8
- Terpenoid backbone biosynthesis: 14, 8
- Methionine and cysteine metabolism: 13, 11
- Ubiquinone and other terpenoid-quinone biosynthesis: 13, 1
- Pyrimidine synthesis: 12, 15
- Purine synthesis: 11, 10
- Vitamin B6 metabolism: 10, 7
- CoA synthesis: 10, 7
- Aminosugar metabolism: 10, 18
- Histidine metabolism: 10, 9
- Phenylalanine metabolism: 10, 10
- Pentose phosphate pathway: 10, 11
- Tryptophan metabolism: 9, 8
- Vitamin B2 metabolism: 9, 9
- Fructose and mannose metabolism: 9, 8
- Thiamine metabolism: 8, 6
- Reactions with no subsystem: 8, 1
- Starch and sucrose metabolism: 8, 10
- Purine catabolism: 7, 4
- Alanine and aspartate metabolism: 7, 8
- Pentose and glucuronate interconversions: 6, 5
- Vitamin B12 metabolism: 6, 0
- Pyrimidine catabolism: 6, 5
- Glutamate metabolism: 6, 7
- Urea cycle: 5, 4
- Biotin metabolism: 5, 5
- Lysine metabolism: 5, 4
- Galactose metabolism: 5, 13
- Propanoate metabolism: 5, 6
- Beta-alanine metabolism: 4, 2
- Cholesterol metabolism: 4, 3
- Plant polysaccharide degradation: 3, 1
- Nucleotide salvage pathway: 3, 2
- Inositol phosphate metabolism: 3, 1
- Unassigned: 3, 2
- Tyrosine metabolism: 3, 4
- ROS detoxification: 3, 4
- Aminobenzoate degradation: 2, 3
- Fatty acid oxidation: 2, 3
- Glutathione metabolism: 2, 3
- Nucleotide sugar metabolism: 2, 3
- Sulfur metabolism: 2, 2
- Others: 2, 2
- Phosphonate and phosphinate metabolism: 1, 1
- Transport, extracellular: 1, 0
- Benzoate degradation: 1, 1
- Methane metabolism: 1, 3
- tRNA Charging: 1, 1
- Glyoxylate and dicarboxylate metabolism: 1, 1
- Tetrahydrobiopterin metabolism: 1, 1
- Miscellaneous: 1, 0
- Drug metabolism: 1, 0
- Aminophosphonate metabolism: 1, 1
- Oxidative phosphorylation: 1, 1
- Selenoamino acid metabolism: 1, 1